LPS core biosynthesis in Desulfonema ishimotonii

Class: Bacterial outer membrane biogenesis. Proteins placed by automatic annotation (unreviewed entries).

Member: lipid IVA 3-deoxy-D-manno-octulosonic acid transferase (EC 2.4.99.12). Genes: DENIS_1011 (A0A401FSX3), DENIS_4823 (A0A401G3Y4)
  lipid IVA (E. coli) + CMP-3-deoxy-beta-D-manno-octulosonate = alpha-Kdo-(2->6)-lipid IVA (E. coli) + CMP + H(+) [RHEA:28066]
